Pathway: D-Amino acid metabolism - Oceanisphaera avium
KEGG pathway ocm00470
Organism: Oceanisphaera avium (Prokaryotes > Bacteria > other Gammaproteobacteria > Oceanisphaera)
Derived from the reference map by orthology, which does not show that the pathway is active here.
Class: Metabolism > Metabolism of other amino acids

Reactions:
- L-Alanine <=> D-Alanine (R00401, EC 5.1.1.1). Catalysed by alanine racemase: CBP12_12925.
- D-Alanine => D-Alanyl-D-alanine. ATP + 2 D-Alanine <=> ADP + Orthophosphate + D-Alanyl-D-alanine (R01150, EC 6.3.2.4). Catalysed by D-alanine-D-alanine ligase: CBP12_12330.
- D-Glutamate => UDP-N-acetylmuramoyl-L-alanyl-D-glutamate. ATP + UDP-N-acetylmuramoyl-L-alanine + D-Glutamate <=> ADP + Orthophosphate + UDP-N-acetylmuramoyl-L-alanyl-D-glutamate (R02783, EC 6.3.2.9). Catalysed by UDP-N-acetylmuramoylalanine--D-glutamate ligase: CBP12_12310.
- L-Glutamate <=> D-Glutamate (R00260, EC 5.1.1.3). Catalysed by glutamate racemase: CBP12_09205.
- D-Serine <=> Pyruvate. D-Serine <=> Pyruvate + Ammonia (R00221, EC 4.3.1.18). Catalysed by D-serine dehydratase: CBP12_06975.
- D-Phenylalanine => Phenylpyruvate. D-Phenylalanine + H2O + Quinone <=> Phenylpyruvate + Ammonia + Hydroquinone (R01374, EC 1.4.5.1). Catalysed by D-amino-acid dehydrogenase: CBP12_02980, CBP12_01810, CBP12_02070.
- LL-2,6-Diaminoheptanedioate <=> meso-2,6-Diaminoheptanedioate (R02735, EC 5.1.1.7). Catalysed by diaminopimelate epimerase: CBP12_10045.
- meso-2,6-Diaminoheptanedioate => L-Lysine. meso-2,6-Diaminoheptanedioate <=> L-Lysine + CO2 (R00451, EC 4.1.1.20). Catalysed by diaminopimelate decarboxylase: CBP12_10050.
